Photosynthesis > photophosphorylation > photosystem II > assembly > assembly factor (PAM68)
Glycine max, MapMan bin assignment (MapMan store resource 533)

Identifier: 1.1.1.3.13
Parent bin: Photosynthesis > photophosphorylation > photosystem II > assembly

Genes assigned to this bin (3):
- LOC100810313 (protein PAM68, chloroplastic)
- LOC100782877 (uncharacterized LOC100782877)
- LOC100809069 (protein PAM68, chloroplastic)
